One subsystem of EMBL GEMs Saccharomonospora saliphila YIM 90502, a genome-scale metabolic model of Saccharomonospora saliphila YIM 90502: 80 reactions and 63 genes.
The model file names no subsystems; reactions are grouped by the subsystem or pathway that their identifiers have in BiGG, VMH, KEGG or MetaCyc, so a group may be only a fragment of its pathway.

- H+ [extracellular space] + 2-Phosphoglycolate [extracellular space] <-> 2-Phosphoglycolate [cytosol] + H+ [cytosol]. 2 Phosphoglycolate transport inout via proton symport, no gene assigned.
- 5-Methylthio-D-ribose [extracellular space] + H+ [extracellular space] <-> 5-Methylthio-D-ribose [cytosol] + H+ [cytosol]. 5 Methylthio D ribose transport inout via proton symport, no gene assigned.
- L Arabinitol [extracellular space] <-> L Arabinitol [cytosol]. L arabinitol transport via passive diffusion, no gene assigned.
- Phosphoenolpyruvate [cytosol] + N-Acetyl-D-glucosamine [extracellular space] -> N-Acetyl-D-glucosamine 6-phosphate [cytosol] + Pyruvate [cytosol]. N-Acetyl-D-glucosamine transport via PEP:Pyr PTS, encoded by WP_019814011.1 and WP_083940113.1 and WP_083940301.1.
- Acetyl-cystine-bimane [cytosol] <-> Acetyl-cystine-bimane [extracellular space]. ACYSBMNt, no gene assigned.
- Putrescine [cytosol] + Agmatine [periplasm] <-> Agmatine [cytosol] + Putrescine [periplasm]. Agmatine/putrescine antiporter (periplasm), no gene assigned.
- Bimane [cytosol] <-> Bimane [extracellular space]. BMNt, no gene assigned.
- H+ [extracellular space] + R R 2 3 Butanediol [extracellular space] -> H+ [cytosol] + R R 2 3 Butanediol [cytosol]. Butanediol transport inout via proton symport, no gene assigned.
- ATP [cytosol] + H2O [cytosol] + Butanesulfonate [extracellular space] -> ADP [cytosol] + H+ [cytosol] + Phosphate [cytosol] + Butanesulfonate [cytosol]. Butanesulfonate transport via ABC system, encoded by WP_019814614.1 and WP_019816236.1 and WP_019818968.1.
- Calcium [cytosol] + H+ [extracellular space] <-> H+ [cytosol] + Calcium [extracellular space]. Calcium transport inout via proton antiporter, no gene assigned.
- H+ [cytosol] + 2 Chloride [extracellular space] <-> 2 Chloride [cytosol] + H+ [extracellular space]. Chloride transport via proton antiport (2:1) (periplasm), no gene assigned.
- Co2+ [cytosol] <-> Co2+ [extracellular space]. Cobalt (Co+2) transport via diffusion (extracellular to cytoplasm), encoded by WP_083940260.1.
- ATP [cytosol] + Cu2+ [cytosol] + H2O [cytosol] -> ADP [cytosol] + H+ [cytosol] + Phosphate [cytosol] + Cu2+ [extracellular space]. Copper export via ATPase (EC 3.6.3.4), encoded by WP_048876432.1.
- Cys-Gly [extracellular space] + H+ [extracellular space] -> Cys-Gly [cytosol] + H+ [cytosol]. Cys Gly transport in via symport, no gene assigned.
- H+ [extracellular space] + Diacetyl [cytosol] -> H+ [cytosol] + Diacetyl [extracellular space]. Diacetyl transport out via proton antiport, no gene assigned.
- D-Alanine [extracellular space] + H+ [extracellular space] <-> D-Alanine [cytosol] + H+ [cytosol]. D-alanine transport via proton symport, encoded by WP_019813174.1 or WP_019819578.1.
- H+ [extracellular space] + D-Serine [extracellular space] <-> H+ [cytosol] + D-Serine [cytosol]. D-serine transport via proton symport, encoded by WP_019819578.1.
- ATP [cytosol] + H2O [cytosol] + Ethanesulfonate [extracellular space] -> ADP [cytosol] + H+ [cytosol] + Phosphate [cytosol] + Ethanesulfonate [cytosol]. Ethanesulfonate transport via ABC system, encoded by WP_019814614.1 and WP_019816236.1 and WP_019818968.1.
- ATP [cytosol] + H2O [cytosol] + Fe2+ [extracellular space] -> ADP [cytosol] + Fe2+ [cytosol] + H+ [cytosol] + Phosphate [cytosol]. Iron (II) transport via ABC system, encoded by WP_019819280.1 or (WP_019813277.1 and WP_019816371.1).
- ATP [cytosol] + H2O [cytosol] + Fe3+ [extracellular space] -> ADP [cytosol] + Fe3+ [cytosol] + H+ [cytosol] + Phosphate [cytosol]. Iron (III) transport via ABC system (EC 3.6.3.30), encoded by WP_019813277.1 and WP_019816371.1.
- Formate [extracellular space] + H+ [extracellular space] -> Formate [cytosol] + H+ [cytosol]. Formate transport in via proton symport, encoded by WP_019812647.1.
- Phosphoenolpyruvate [cytosol] + D-Fructose [extracellular space] -> D-Fructose 1-phosphate [cytosol] + Pyruvate [cytosol]. D-fructose transport via PEP:Pyr PTS, encoded by WP_019816200.1 or WP_019816201.1 or (WP_019816200.1 and WP_083940301.1) or (WP_019816200.1 and WP_083940113.1 and WP_083940301.1).
- Fumarate [extracellular space] + H+ [extracellular space] <-> Fumarate [cytosol] + H+ [cytosol]. Fumarate reversible transport via symport, encoded by WP_048876327.1.
- ATP [cytosol] + H2O [cytosol] + D-Galactose [extracellular space] -> ADP [cytosol] + D-Galactose [cytosol] + H+ [cytosol] + Phosphate [cytosol]. D-galactose transport via ABC system (EC 3.6.3.17), encoded by WP_019813312.1 and WP_019813316.1 and WP_028661468.1.
- D-Galacturonate [extracellular space] + H+ [extracellular space] <-> D-Galacturonate [cytosol] + H+ [cytosol]. D-galacturonate transport via proton symport, reversible, encoded by WP_019818410.1.
- Phosphoenolpyruvate [cytosol] + D-Glucosamine [extracellular space] -> D-Glucosamine 6-phosphate [cytosol] + Pyruvate [cytosol]. D-glucosamine transport via PEP:Pyr PTS, encoded by WP_019814011.1 and WP_083940113.1 and WP_083940301.1.
- ATP [cytosol] + H2O [cytosol] + D-Glucose [extracellular space] -> ADP [cytosol] + D-Glucose [cytosol] + H+ [cytosol] + Phosphate [cytosol]. D-glucose transport via ABC system (EC 3.6.3.17), encoded by (WP_019813312.1 and WP_019813316.1 and WP_028661468.1) or (WP_019816596.1 and WP_019816597.1 and WP_019816598.1).
- H+ [extracellular space] + D Gluconate [extracellular space] -> H+ [cytosol] + D Gluconate [cytosol]. D gluconate transport via proton symport, encoded by WP_019815539.1.
- D-Gluconate [extracellular space] + H+ [extracellular space] <-> D-Gluconate [cytosol] + H+ [cytosol]. D-gluconate transport via proton symport, reversible, encoded by WP_019815539.1.
- D-Glucuronate [extracellular space] + H+ [extracellular space] <-> D-Glucuronate [cytosol] + H+ [cytosol]. D-glucuronate transport via proton symport, reversible, encoded by WP_019818410.1.
- ATP [cytosol] + H2O [cytosol] + L-Glutamine [extracellular space] -> ADP [cytosol] + L-Glutamine [cytosol] + H+ [cytosol] + Phosphate [cytosol]. L-glutamine transport via ABC system (EC 3.6.3.21), encoded by (WP_019812742.1 and WP_019812911.1 and WP_048876647.1) or (WP_019812744.1 and WP_019815255.1 and WP_019815261.1 and WP_028661550.1).
- ATP [cytosol] + H2O [cytosol] + L-Glutamate [extracellular space] -> ADP [cytosol] + L-Glutamate [cytosol] + H+ [cytosol] + Phosphate [cytosol]. L-glutamate transport via ABC system (EC 3.6.3.21), encoded by WP_019812746.1 and WP_019812911.1.
- ATP [cytosol] + H2O [cytosol] + Beta-1,3/1,4-glucan (Barley, n=6, Glc beta1->3,4 Glc) [extracellular space] -> ADP [cytosol] + H+ [cytosol] + Phosphate [cytosol] + Beta-1,3/1,4-glucan (Barley, n=6, Glc beta1->3,4 Glc) [cytosol]. Glucan transport via ATP transporter, no gene assigned.
- ATP [cytosol] + H2O [cytosol] + Beta-1,3/1,4-glucan (Barley, n=4, Glc beta1->3,4 Glc) [extracellular space] -> ADP [cytosol] + H+ [cytosol] + Phosphate [cytosol] + Beta-1,3/1,4-glucan (Barley, n=4, Glc beta1->3,4 Glc) [cytosol]. Glucan transport via ATP transporter, no gene assigned.
- Glycine betaine [extracellular space] + H+ [extracellular space] <-> Glycine betaine [cytosol] + H+ [cytosol]. Glycine betaine transport via proton symport, reversible, encoded by WP_019816339.1 or WP_083940135.1.
- Glycogen [extracellular space] -> Glycogen [cytosol]. Glycogen transport in, no gene assigned.
- Glycerol [extracellular space] -> Glycerol [cytosol]. Glycerol transport via uniport (facilitated diffusion), encoded by WP_019819490.1.
- H+ [periplasm] + Hexadecanoate (n-C16:0) [periplasm] -> H+ [cytosol] + Hexadecanoate (n-C16:0) [cytosol]. Hexadecanoate transport via proton symport, encoded by WP_028661872.1.
- ATP [cytosol] + H2O [cytosol] + Hexanesulfonate [extracellular space] -> ADP [cytosol] + H+ [cytosol] + Phosphate [cytosol] + Hexanesulfonate [cytosol]. Hexanesulfonate transport via ABC system, encoded by WP_019814614.1 and WP_019816236.1 and WP_019818968.1.
- Hg2+ [extracellular space] <-> Hg2+ [cytosol]. Mercury transport, encoded by WP_019815226.1.
- Indole 3 acetaldehyde [cytosol] <-> Indole 3 acetaldehyde [extracellular space]. Indoleacetaldehyde transport  extracellular, no gene assigned.
- H+ [extracellular space] + Myo-Inositol [extracellular space] <-> H+ [cytosol] + Myo-Inositol [cytosol]. Inositol transport in via proton symport, no gene assigned.
- ATP [cytosol] + H2O [cytosol] + Isethionate [extracellular space] -> ADP [cytosol] + H+ [cytosol] + Phosphate [cytosol] + Isethionate [cytosol]. Isethionate transport via ABC system, encoded by WP_019814614.1 and WP_019816236.1 and WP_019818968.1.
- L-Leucine [periplasm] + Sodium [periplasm] <-> L-Leucine [cytosol] + Sodium [cytosol]. L-leucine transport in via sodium symport, no gene assigned.
- L-Lactate [cytosol] + H+ [extracellular space] -> H+ [cytosol] + L-Lactate [extracellular space]. L LACt3, encoded by WP_019814846.1.
- ATP [cytosol] + H2O [cytosol] + Laminaribiose [extracellular space] -> ADP [cytosol] + H+ [cytosol] + Phosphate [cytosol] + Laminaribiose [cytosol]. Laminoribiose transport via ABC-transporter, encoded by WP_019813312.1 and WP_019813316.1 and WP_028661468.1.
- H+ [extracellular space] + D-Malate [extracellular space] -> H+ [cytosol] + D-Malate [cytosol]. D malate transport in via proton symport, no gene assigned.
- H+ [extracellular space] + L-Malate [extracellular space] <-> H+ [cytosol] + L-Malate [cytosol]. L malate reversible transport via proton symport, encoded by WP_048876327.1.
- ATP [cytosol] + H2O [cytosol] + Maltose [extracellular space] -> ADP [cytosol] + H+ [cytosol] + Maltose [cytosol] + Phosphate [cytosol]. Maltose transport via ABC system (EC 3.6.3.19), encoded by (WP_019813312.1 and WP_019813316.1 and WP_028661468.1) or (WP_019816596.1 and WP_019816597.1 and WP_019816598.1).
- ATP [cytosol] + H2O [cytosol] + Maltoheptaose [extracellular space] -> ADP [cytosol] + H+ [cytosol] + Maltoheptaose [cytosol] + Phosphate [cytosol]. MALTHPabc, encoded by WP_019816596.1 and WP_019816597.1 and WP_019816598.1.
- ATP [cytosol] + H2O [cytosol] + Maltotriose [extracellular space] -> ADP [cytosol] + H+ [cytosol] + Maltotriose [cytosol] + Phosphate [cytosol]. Maltotriose transport via ABC system (EC 3.6.3), encoded by WP_019813312.1 and WP_019813316.1 and WP_028661468.1.
- Phosphoenolpyruvate [cytosol] + D-Mannose [extracellular space] -> D-Mannose 6-phosphate [cytosol] + Pyruvate [cytosol]. D-mannose transport via PEP:Pyr PTS, encoded by WP_019816200.1 and WP_083940113.1 and WP_083940301.1.
- ATP [cytosol] + H2O [cytosol] + Melibiose [extracellular space] -> ADP [cytosol] + H+ [cytosol] + Melibiose [cytosol] + Phosphate [cytosol]. Melibiose transport via ABC system (import), encoded by WP_019813312.1 and WP_019813316.1 and WP_028661468.1.
- Magnesium [extracellular space] -> Magnesium [cytosol]. Magnesium transport in/out via permease (no H+), encoded by WP_028661626.1 or WP_083940260.1.
- ATP [cytosol] + H2O [cytosol] + Mn2+ [extracellular space] -> ADP [cytosol] + H+ [cytosol] + Mn2+ [cytosol] + Phosphate [cytosol]. Manganese transport via ABC system (EC 3.6.3.35), encoded by WP_019814945.1 and WP_019814947.1 and WP_019814948.1 and WP_028661673.1.
- H+ [extracellular space] + Mn2+ [extracellular space] -> H+ [cytosol] + Mn2+ [cytosol]. Manganese transport in via proton symport, encoded by WP_019812719.1 or WP_019814073.1.
- ATP [cytosol] + H2O [cytosol] + Methanesulfonate [extracellular space] -> ADP [cytosol] + H+ [cytosol] + Methanesulfonate [cytosol] + Phosphate [cytosol]. Methanesulfonate transport via ABC system, encoded by WP_019814614.1 and WP_019816236.1 and WP_019818968.1.
- Sodium [cytosol] + 2 H+ [extracellular space] -> 2 H+ [cytosol] + Sodium [extracellular space]. Sodium proton antiporter (H:NA is 2), encoded by WP_019813365.1.
- H+ [extracellular space] + Nitrate [extracellular space] -> H+ [cytosol] + Nitrate [cytosol]. Nitrate transport in via proton symport, no gene assigned.
- H+ [periplasm] + Undecaprenyl diphosphate galactose-rhamnose-mannose-abequose-acetyl [cytosol] -> H+ [cytosol] + Undecaprenyl diphosphate galactose-rhamnose-mannose-abequose-acetyl [periplasm]. O-antigen unit (O5) translocase, no gene assigned.
- Undecaprenyl diphosphate galactose-rhamnose-mannose-abequose-acetyl [periplasm] -> Undecaprenyl diphosphate galactose-rhamnose-mannose-abequose-acetyl [extracellular space]. O-antigen unit (O5) translocase, no gene assigned.
- Phthiocerol dimycocerosate A (Mtb) [cytosol] -> Phthiocerol dimycocerosate A (Mtb) [extracellular space]. Pdima translocase, encoded by WP_083940300.1.
- ATP [cytosol] + H2O [cytosol] + Phosphate [extracellular space] -> ADP [cytosol] + H+ [cytosol] + 2 Phosphate [cytosol]. Phosphate transport via ABC system (EC 3.6.3.27), encoded by WP_019815643.1 or WP_019818932.1.
- ATP [cytosol] + H2O [cytosol] + D-Ribose [extracellular space] -> ADP [cytosol] + H+ [cytosol] + Phosphate [cytosol] + D-Ribose [cytosol]. D-ribose transport via ABC system (EC 3.6.3.17), encoded by WP_019816596.1 and WP_019816597.1 and WP_019816598.1.
- ATP [cytosol] + H2O [cytosol] + L-Serine [periplasm] -> ADP [cytosol] + H+ [cytosol] + Phosphate [cytosol] + L-Serine [cytosol]. L-serine transport via ABC system (periplasm), encoded by WP_019812854.1 and WP_019812856.1 and WP_019812858.1 and WP_019812860.1 and WP_019812862.1.
- H+ [extracellular space] + Shikimate [extracellular space] <-> H+ [cytosol] + Shikimate [cytosol]. SKMt2, encoded by WP_019819700.1.
- Sulfur [extracellular space] <-> Sulfur [cytosol]. Sulfur diffusion, spontaneous (no gene).
- ATP [cytosol] + H2O [cytosol] + Sulfoacetate [extracellular space] -> ADP [cytosol] + H+ [cytosol] + Phosphate [cytosol] + Sulfoacetate [cytosol]. Sulfoacetate transport via ABC system, encoded by WP_019814614.1 and WP_019816236.1 and WP_019818968.1.
- Succinate [cytosol] + L-tartrate [extracellular space] <-> L-tartrate [cytosol] + Succinate [extracellular space]. Tartrate/succinate antiporter, no gene assigned.
- ATP [cytosol] + H2O [cytosol] + Taurine [extracellular space] -> ADP [cytosol] + H+ [cytosol] + Phosphate [cytosol] + Taurine [cytosol]. Taurine transport via ABC system (EC 3.6.3.36), encoded by WP_019814614.1 and WP_019816236.1 and WP_019818968.1.
- H+ [extracellular space] + Thymine [extracellular space] <-> H+ [cytosol] + Thymine [cytosol]. Thymine transport inout via proton symport, no gene assigned.
- H+ [extracellular space] + L-Threonine [extracellular space] <-> H+ [cytosol] + L-Threonine [cytosol]. L threonine reversible transport via proton symport, encoded by WP_083940180.1.
- ATP [cytosol] + H2O [cytosol] + Trehalose [extracellular space] -> ADP [cytosol] + H+ [cytosol] + Phosphate [cytosol] + Trehalose [cytosol]. Trehalose  transport via ABC system, encoded by WP_019816596.1 and WP_019816597.1 and WP_019816598.1.
- H+ [extracellular space] + Xanthine [extracellular space] -> H+ [cytosol] + Xanthine [cytosol]. Xanthine transport in via proton symport, encoded by WP_019819335.1.
- ATP [cytosol] + H2O [cytosol] + Xylotriose [extracellular space] -> ADP [cytosol] + H+ [cytosol] + Phosphate [cytosol] + Xylotriose [cytosol]. Xylotriose ABC transport, no gene assigned.
- ATP [cytosol] + H2O [cytosol] + D-Xylose [extracellular space] -> ADP [cytosol] + H+ [cytosol] + Phosphate [cytosol] + D-Xylose [cytosol]. D-xylose transport via ABC system, encoded by (WP_019813378.1 and WP_019818977.1 and WP_048876728.1) or (WP_019816596.1 and WP_019816597.1 and WP_019816598.1).
- ATP [cytosol] + H2O [cytosol] + Xylan (4 backbone units, 1 glcur side chain) [extracellular space] -> ADP [cytosol] + H+ [cytosol] + Phosphate [cytosol] + Xylan (4 backbone units, 1 glcur side chain) [cytosol]. Oligo-xylan ABC transport, no gene assigned.
- ATP [cytosol] + H2O [cytosol] + Xylobiose [extracellular space] -> ADP [cytosol] + H+ [cytosol] + Phosphate [cytosol] + Xylobiose [cytosol]. Xylobiose ABC transport, no gene assigned.
- Potassium [extracellular space] -> Potassium [cytosol]. Potassium transport via uniport (facilitated diffusion), encoded by WP_019814590.1.
- Potassium [cytosol] + Sodium [extracellular space] -> Sodium [cytosol] + Potassium [extracellular space]. NAKtr, encoded by WP_019815874.1.

Genes: WP_019814011.1, WP_083940113.1, WP_083940301.1, WP_019814614.1, WP_019816236.1, WP_019818968.1, WP_083940260.1, WP_048876432.1, WP_019813174.1, WP_019819578.1, WP_019819280.1, WP_019813277.1, WP_019816371.1, WP_019812647.1, WP_019816200.1, WP_019816201.1, WP_048876327.1, WP_019813312.1, WP_019813316.1, WP_028661468.1, WP_019818410.1, WP_019816596.1, WP_019816597.1, WP_019816598.1, WP_019815539.1, WP_019812742.1, WP_019812911.1, WP_048876647.1, WP_019812744.1, WP_019815255.1, WP_019815261.1, WP_028661550.1, WP_019812746.1, WP_019816339.1, WP_083940135.1, WP_019819490.1, WP_028661872.1, WP_019815226.1, WP_019814590.1, WP_019814846.1, WP_028661626.1, WP_019814945.1, WP_019814947.1, WP_019814948.1, WP_028661673.1, WP_019812719.1, WP_019814073.1, WP_019815874.1, WP_019813365.1, WP_083940300.1, WP_019815643.1, WP_019818932.1, WP_019812854.1, WP_019812856.1, WP_019812858.1, WP_019812860.1, WP_019812862.1, WP_019819700.1, WP_083940180.1, WP_019819335.1, WP_019813378.1, WP_019818977.1, WP_048876728.1

Subsystem: Transport